Organism: Sitophilus oryzae. Proteins placed by automatic annotation (unreviewed entries).

Sub-pathway: 5-phospho-alpha-D-ribose 1-diphosphate from D-ribose 5-phosphate (route I)
Step 1 of 1: ribose-phosphate diphosphokinase (EC 2.7.6.1). Genes: LOC115890108 (A0A6J2YPZ0)
  D-ribose 5-phosphate + ATP = 5-phospho-alpha-D-ribose 1-diphosphate + AMP + H(+) [RHEA:15609]

Pathway: 5-phospho-alpha-D-ribose 1-diphosphate biosynthesis (metabolic intermediate biosynthesis) in Sitophilus oryzae.
